MapMan bin: Cell wall organisation > cell wall proteins > hydroxyproline-rich glycoprotein activities > arabinogalactan-protein activities > lysine-rich arabinogalactan protein
Species: Manihot esculenta
Database: MapMan bin assignment (MapMan store resource 540)
Identifier: 21.4.1.1.2
Parent bin: Cell wall organisation > cell wall proteins > hydroxyproline-rich glycoprotein activities > arabinogalactan-protein activities

Genes assigned to this bin (2):
- LOC110630578 (lysine-rich arabinogalactan protein 18)
- LOC110627390 (lysine-rich arabinogalactan protein 18)
